A KEGG organism pathway
Organism: Methylomonas methanica (Prokaryotes > Bacteria > other Gammaproteobacteria > Methylomonas)
The steps and any description are KEGG's general ones. This genome's genes are matched to them by orthology.

Genes
* Metme_1989: DNA polymerase III, epsilon subunit [K02342; EC 2.7.7.7]
* Metme_2385: DNA polymerase III, epsilon subunit [K02342; EC 2.7.7.7]
* Metme_2637: DNA polymerase III, alpha subunit [K02337; EC 2.7.7.7]
* Metme_3201: DNA polymerase III, subunits gamma and tau [K02343; EC 2.7.7.7]
* Metme_3486: DNA polymerase III, delta prime subunit [K02341; EC 2.7.7.7]
* Metme_3060: DNA polymerase III, delta subunit [K02340; EC 2.7.7.7]
* Metme_4402: DNA polymerase III chi subunit HolC [K02339; EC 2.7.7.7]
* Metme_0002: DNA polymerase III, beta subunit [K02338; EC 2.7.7.7]
* Metme_2755: replicative DNA helicase [K02314; EC 5.6.2.3]
* Metme_0756: DNA primase [K02316; EC 2.7.7.101]
* Metme_1093: single-strand binding protein [K03111]
* Metme_0578: Ribonuclease H [K03469; EC 3.1.26.4]
* Metme_2638: Ribonuclease H [K03470; EC 3.1.26.4]
* Metme_0162: DNA polymerase I [K02335; EC 2.7.7.7]
* Metme_2197: DNA ligase (NAD(+)) [K01972; EC 6.5.1.2]

Name of this pathway: DNA replication - Methylomonas methanica
KEGG pathway mmt03030
Class: Genetic Information Processing > Replication and repair

A complex network of interacting proteins and enzymes is required for DNA replication. Generally, DNA replication follows a multistep enzymatic pathway. At the DNA replication fork, a DNA helicase (DnaB or MCM complex) precedes the DNA synthetic machinery and unwinds the duplex parental DNA in cooperation with the SSB or RPA. On the leading strand, replication occurs continuously in a 5 to 3 direction, whereas on the lagging strand, DNA replication occurs discontinuously by synthesis and joining of short Okazaki fragments. In prokaryotes, the leading strand replication apparatus consists of a DNA polymerase (pol III core), a sliding clamp (beta), and a clamp loader (gamma delta complex). The DNA primase (DnaG) is needed to form RNA primers. Normally, during replication of the lagging-strand DNA template, an RNA primer is removed either by an RNase H or by the 5 to 3 exonuclease activity of DNA pol I, and the DNA ligase joins the Okazaki fragments. In eukaryotes, three DNA polymerases (alpha, delta, and epsilon) have been identified. DNA primase forms a permanent complex with DNA polymerase alpha. PCNA and RFC function as a clamp and a clamp loader. FEN 1 and RNase H1 remove the RNA from the Okazaki fragments and DNA ligase I joins the DNA.
